Coenzyme A biosynthesis in Calidifontibacter indicus

Class: Cofactor biosynthesis. Proteins placed by automatic annotation (unreviewed entries).

Sub-pathway: CoA from (R)-pantothenate
Step 1 of 5: pantothenate kinase (EC 2.7.1.33). Genes: coaA (DFJ65_1311, A0A3D9ULY8)
  (R)-pantothenate + ATP = (R)-4'-phosphopantothenate + ADP + H(+) [RHEA:16373]
Step 3 of 5: phosphopantothenoylcysteine decarboxylase (EC 4.1.1.36); phosphopantothenate--cysteine ligase (CTP) (EC 6.3.2.5). Genes: coaBC (DFJ65_2018, A0A3D9USL5)
  N-[(R)-4-phosphopantothenoyl]-L-cysteine + H(+) = (R)-4'-phosphopantetheine + CO2 [RHEA:16793]
  (R)-4'-phosphopantothenate + L-cysteine + CTP = N-[(R)-4-phosphopantothenoyl]-L-cysteine + CMP + diphosphate + H(+) [RHEA:19397]
Step 4 of 5: pantetheine-phosphate adenylyltransferase (EC 2.7.7.3). Genes: coaD (DFJ65_1624, A0A3D9UMQ8)
  (R)-4'-phosphopantetheine + ATP + H(+) = 3'-dephospho-CoA + diphosphate [RHEA:19801]
Step 5 of 5: dephospho-CoA kinase (EC 2.7.1.24). Genes: coaE (DFJ65_2081, A0A3D9UST2)
  3'-dephospho-CoA + ATP = ADP + CoA + H(+) [RHEA:18245]
